MapMan bin: Nucleotide metabolism > purines
Species: Beta vulgaris subsp. vulgaris
Database: MapMan bin assignment (MapMan store resource 534)
Identifier: 6.1
Parent bin: Nucleotide metabolism
Child terms with annotated genes: Nucleotide metabolism > purines > ribonucleotide (RN) anabolism (13); Nucleotide metabolism > purines > GMP biosynthesis (5); Nucleotide metabolism > purines > salvage pathway (5); Nucleotide metabolism > purines > phosphotransfers (8); Nucleotide metabolism > purines > catabolism (13); Nucleotide metabolism > purines > extracellular ATP (9)

Nucleotide metabolism > purines > ribonucleotide (RN) anabolism (13):
bv1_022600_rysj, bv2_032480_ueog, bv2_036540_cndz, bv3_061240_uuhi, bv5_113340_jfso, bv5_115510_maqe, bv7_173220_ceyh, bv7_178720_wqcx, bv8_196130_qeeq, bv8_196140_ufke, bv9_214540_wzio, bv9_214890_unfk, bv_007930_mwxe

Nucleotide metabolism > purines > GMP biosynthesis (5):
bv2_028470_auqs, bv2_035580_hyut, bv5_102910_yyrr, bv6_154780_awou, bv8_200370_jmpm

Nucleotide metabolism > purines > salvage pathway (5):
- bv2_030580_yqaq
- bv5_097810_jkfh
- bv8_189610_gzmf
- bv5_111690_mgfd
- bv1_015260_dojo

Nucleotide metabolism > purines > phosphotransfers (8):
bv3_061370_gugk, bv1_001680_jtza, bv2_047080_roji, bv8_192630_anyr, bv5_110510_rgeg, bv2_045910_kejm, bv6_145470_hxpe, bv_005300_wjkn

Nucleotide metabolism > purines > catabolism (13):
- bv5_105280_jrcs
- bv1_017020_mroz
- bv4_072500_mhcr
- bv6_153490_ctsw
- bv3_056630_pkeo
- bv8_183390_mask
- bv7_159760_twpj
- bv4_082360_zzxz
- bv4_097600_uxef
- bv4_082350_qhtu
- bv1_012940_nfor
- bv4_082340_eeuz
- bv7_163200_eihj

Nucleotide metabolism > purines > extracellular ATP (9):
- bv8_192710_uwjj
- bv2_034510_ifim
- bv_013340_xhnt
- bv3_068280_yfqy
- bv6_153890_nycq
- bv7_178510_adqf
- bv7_178500_eosp
- bv7_171700_yxas
- bv2_030010_hror
